Methane metabolism - Hirschia baltica
KEGG pathway hba00680
Organism: Hirschia baltica (Prokaryotes > Bacteria > Alphaproteobacteria > Hirschia)
Genes are placed on KEGG's reference pathway by orthology. The organism may not use every step.
Class: Metabolism > Energy metabolism

Serine biosynthesis, glycerate-3P => serine (module M00020, complete in this genome):
1) 3-Phospho-D-glycerate => 3-Phosphonooxypyruvate. 3-Phospho-D-glycerate + NAD+ <=> 3-Phosphonooxypyruvate + NADH + H+ (R01513, EC 1.1.1.95). Catalysed by D-3-phosphoglycerate dehydrogenase / 2-oxoglutarate reductase: Hbal_2411.
2) 3-Phosphonooxypyruvate => O-Phospho-L-serine. O-Phospho-L-serine + 2-Oxoglutarate <=> 3-Phosphonooxypyruvate + L-Glutamate (R04173, EC 2.6.1.52). Catalysed by phosphoserine aminotransferase: Hbal_2409.
3) O-Phospho-L-serine => L-Serine. O-Phospho-L-serine + H2O <=> L-Serine + Orthophosphate (R00582, EC 3.1.3.3). Catalysed by phosphoserine phosphatase: Hbal_0465.

Formaldehyde assimilation, serine pathway (module M00346, partly present):
1) Glycine => L-Serine. 5,10-Methylenetetrahydrofolate + Glycine + H2O <=> Tetrahydrofolate + L-Serine (R00945, EC 2.1.2.1). Catalysed by glycine hydroxymethyltransferase: Hbal_1373.
2) L-Serine => Hydroxypyruvate. Reaction R00588. No gene is listed for this step.
3) Hydroxypyruvate => D-Glycerate. Reaction R01388. No gene is listed for this step.
4) D-Glycerate => 2-Phospho-D-glycerate. Reaction R08572. No gene is listed for this step.
5) 2-Phospho-D-glycerate <=> Phosphoenolpyruvate. 2-Phospho-D-glycerate <=> Phosphoenolpyruvate + H2O (R00658, EC 4.2.1.11). Catalysed by enolase 1/2/3: Hbal_1690.
6) Phosphoenolpyruvate => Oxaloacetate. Orthophosphate + Oxaloacetate <=> H2O + Phosphoenolpyruvate + CO2 (R00345, EC 4.1.1.31). Catalysed by phosphoenolpyruvate carboxylase: Hbal_1952.
7) Oxaloacetate => (S)-Malate. (S)-Malate + NAD+ <=> Oxaloacetate + NADH + H+ (R00342, EC 1.1.1.37). Catalysed by malate dehydrogenase: Hbal_2253.
8) (S)-Malate => L-Malyl-CoA. Reaction R01256. No gene is listed for this step.
9) L-Malyl-CoA => Glyoxylate. L-Malyl-CoA <=> Acetyl-CoA + Glyoxylate (R00473, EC 4.1.3.24). Catalysed by malyl-CoA/(S)-citramalyl-CoA lyase: Hbal_0778.
10) Glyoxylate => Glycine. Reaction R00588. No gene is listed for this step.

Further reactions:
Acetate <=> Acetyl-CoA. ATP + Acetate + CoA <=> AMP + Diphosphate + Acetyl-CoA (R00235, EC 6.2.1.1). Catalysed by acetyl-CoA synthetase: Hbal_1679.
(2R)-3-Sulfolactate => 3-Sulfopyruvate. (2R)-3-Sulfolactate + NAD+ <=> 3-Sulfopyruvate + NADH + H+ (R07136, EC 1.1.1.37). Catalysed by malate dehydrogenase: Hbal_2253.
Glycerone phosphate <=> D-Fructose 1,6-bisphosphate. D-Fructose 1,6-bisphosphate <=> Glycerone phosphate + D-Glyceraldehyde 3-phosphate (R01068, EC 4.1.2.13). Catalysed by fructose-bisphosphate aldolase, class I: Hbal_2978.
D-Fructose 1,6-bisphosphate => D-Fructose 6-phosphate. D-Fructose 1,6-bisphosphate + H2O <=> D-Fructose 6-phosphate + Orthophosphate (R00762, EC 3.1.3.11). Catalysed by fructose-1,6-bisphosphatase II / sedoheptulose-1,7-bisphosphatase: Hbal_1863.
L-Serine => 5,10-Methylenetetrahydromethanopterin. L-Serine + 5,6,7,8-Tetrahydromethanopterin <=> 5,10-Methylenetetrahydromethanopterin + Glycine + H2O (R09099, EC 2.1.2.1). Catalysed by glycine hydroxymethyltransferase: Hbal_1373.
2-Phospho-D-glycerate <=> 3-Phospho-D-glycerate (R01518, EC 5.4.2.11). Catalysed by 2,3-bisphosphoglycerate-dependent phosphoglycerate mutase: Hbal_0047.
Methylamine => Formaldehyde. Methylamine + H2O + 2 Amicyanin <=> Formaldehyde + Ammonia + 2 Reduced amicyanin + 2 H+ (R00606, EC 1.4.9.1). Catalysed by methylamine dehydrogenase light chain: Hbal_2737; methylamine dehydrogenase heavy chain: Hbal_2741.
S-(Hydroxymethyl)glutathione => S-Formylglutathione. S-(Hydroxymethyl)glutathione + NAD+ <=> S-Formylglutathione + NADH + H+ (R06983, EC 1.1.1.284). Catalysed by S-(hydroxymethyl)glutathione dehydrogenase / alcohol dehydrogenase: Hbal_2865.
S-Formylglutathione => Formate. S-Formylglutathione + H2O <=> Formate + Glutathione (R00527, EC 3.1.2.12). Catalysed by S-formylglutathione hydrolase: Hbal_2867.

Modules complete in this genome:
Serine biosynthesis, glycerate-3P => serine (M00020)
